Pathway: Biotin metabolism - Xanthomonas euroxanthea
KEGG pathway xeu00780
Organism: Xanthomonas euroxanthea (Prokaryotes > Bacteria > other Gammaproteobacteria > Xanthomonas)
Derived from the reference map by orthology, which does not show that the pathway is active here.
Only part of this genome's gene assignments is listed here.
Class: Metabolism > Metabolism of cofactors and vitamins

[Biotin biosynthesis, pimeloyl-ACP/CoA => biotin (module M00123, complete in this genome)]
1) Pimeloyl-[acyl-carrier protein] => 8-Amino-7-oxononanoate. Pimeloyl-[acyl-carrier protein] + L-Alanine <=> 8-Amino-7-oxononanoate + Acyl-carrier protein + CO2 (R10124, EC 2.3.1.47). Catalysed by 8-amino-7-oxononanoate synthase: bioF (XSP_000397).
2) New starting compound: Pimeloyl-CoA => 8-Amino-7-oxononanoate. Pimeloyl-CoA + L-Alanine <=> 8-Amino-7-oxononanoate + CoA + CO2 (R03210, EC 2.3.1.47). Catalysed by 8-amino-7-oxononanoate synthase: bioF.
3) 8-Amino-7-oxononanoate => 7,8-Diaminononanoate. S-Adenosyl-L-methionine + 8-Amino-7-oxononanoate <=> S-Adenosyl-4-methylthio-2-oxobutanoate + 7,8-Diaminononanoate (R03231, EC 2.6.1.62). Catalysed by adenosylmethionine---8-amino-7-oxononanoate aminotransferase: XSP_002981.
4) 7,8-Diaminononanoate => Dethiobiotin. ATP + 7,8-Diaminononanoate + CO2 <=> ADP + Orthophosphate + Dethiobiotin (R03182, EC 6.3.3.3). Catalysed by dethiobiotin synthetase: bioD (XSP_003444).
5) Dethiobiotin => Biotin. Dethiobiotin + Sulfur donor + 2 S-Adenosyl-L-methionine + 2 e- + 2 H+ <=> Biotin + 2 L-Methionine + 2 5'-Deoxyadenosine (R01078, EC 2.8.1.6). Catalysed by biotin synthase: bioB (XSP_000398).

[Pimeloyl-ACP biosynthesis, BioC-BioH pathway, malonyl-ACP => pimeloyl-ACP (module M00572, partly present)]
1) Malonyl-[acyl-carrier protein] => Malonyl-[acp] methyl ester. S-Adenosyl-L-methionine + Malonyl-[acyl-carrier protein] <=> S-Adenosyl-L-homocysteine + Malonyl-[acp] methyl ester (R09543, EC 2.1.1.197). Catalysed by malonyl-CoA O-methyltransferase: XSP_001798.
2) Malonyl-[acp] methyl ester => 3-Ketoglutaryl-[acp] methyl ester. Malonyl-[acp] methyl ester + Malonyl-[acyl-carrier protein] <=> 3-Ketoglutaryl-[acp] methyl ester + CO2 + Acyl-carrier protein (R10115, EC 2.3.1.179, 2.3.1.41). Catalysed by 3-oxoacyl-[acyl-carrier-protein] synthase I: fabB (XSP_003452), XSP_003867; 3-oxoacyl-[acyl-carrier-protein] synthase II: fabF (XSP_001140).
3) 3-Ketoglutaryl-[acp] methyl ester => 3-Hydroxyglutaryl-[acp] methyl ester. 3-Ketoglutaryl-[acp] methyl ester + NADPH + H+ <=> 3-Hydroxyglutaryl-[acp] methyl ester + NADP+ (R10116, EC 1.1.1.100). Catalysed by 3-oxoacyl-[acyl-carrier protein] reductase: XSP_000395, fabG (XSP_001138), XSP_001203, XSP_002011, fabG (XSP_003872).
4) 3-Hydroxyglutaryl-[acp] methyl ester => Enoylglutaryl-[acp] methyl ester. 3-Hydroxyglutaryl-[acp] methyl ester <=> Enoylglutaryl-[acp] methyl ester + H2O (R10117, EC 4.2.1.59). Catalysed by 3-hydroxyacyl-[acyl-carrier-protein] dehydratase: fabZ (XSP_001443).
5) Enoylglutaryl-[acp] methyl ester => Glutaryl-[acp] methyl ester. Reaction R10118.
6) Glutaryl-[acp] methyl ester => 3-Ketopimeloyl-[acp] methyl ester. Glutaryl-[acp] methyl ester + Malonyl-[acyl-carrier protein] <=> 3-Ketopimeloyl-[acp] methyl ester + CO2 + Acyl-carrier protein (R10119, EC 2.3.1.179, 2.3.1.41). Catalysed by 3-oxoacyl-[acyl-carrier-protein] synthase I: fabB, XSP_003867; 3-oxoacyl-[acyl-carrier-protein] synthase II: fabF.
7) 3-Ketopimeloyl-[acp] methyl ester => 3-Hydroxypimeloyl-[acp] methyl ester. 3-Ketopimeloyl-[acp] methyl ester + NADPH + H+ <=> 3-Hydroxypimeloyl-[acp] methyl ester + NADP+ (R10120, EC 1.1.1.100). Catalysed by 3-oxoacyl-[acyl-carrier protein] reductase: XSP_000395, fabG, XSP_001203, XSP_002011.
8) 3-Hydroxypimeloyl-[acp] methyl ester => Enoylpimeloyl-[acp] methyl ester. 3-Hydroxypimeloyl-[acp] methyl ester <=> Enoylpimeloyl-[acp] methyl ester + H2O (R10121, EC 4.2.1.59). Catalysed by 3-hydroxyacyl-[acyl-carrier-protein] dehydratase: fabZ.
9) Enoylpimeloyl-[acp] methyl ester => Pimeloyl-[acyl-carrier protein] methyl ester. Reaction R10122.
10) Pimeloyl-[acyl-carrier protein] methyl ester => Pimeloyl-[acyl-carrier protein]. Pimeloyl-[acyl-carrier protein] methyl ester + H2O <=> Pimeloyl-[acyl-carrier protein] + Methanol (R09725, EC 3.1.1.85). Catalysed by pimeloyl-[acyl-carrier protein] methyl ester esterase: bioH (XSP_000396).

[Further reactions]
8-Amino-7-(carboxyamino)nonanoate => Dethiobiotin. 8-Amino-7-(carboxyamino)nonanoate + ATP <=> Dethiobiotin + ADP + Orthophosphate (R12934, EC 6.3.3.3). Catalysed by dethiobiotin synthetase: bioD.
Biotin => Biotinyl-5'-AMP. ATP + Biotin <=> Diphosphate + Biotinyl-5'-AMP (R01074, EC 6.3.4.15). Catalysed by BirA family transcriptional regulator, biotin operon repressor / biotin---[acetyl-CoA-carboxylase] ligase: birA (XSP_003787).
Biotinyl-5'-AMP => Holo-[carboxylase]. Biotinyl-5'-AMP + Apo-[carboxylase] <=> AMP + Holo-[carboxylase] (R05145, EC 6.3.4.15). Catalysed by BirA family transcriptional regulator, biotin operon repressor / biotin---[acetyl-CoA-carboxylase] ligase: birA.

[Modules complete in this genome]
Biotin biosynthesis, pimeloyl-ACP/CoA => biotin (M00123)
